Pathway: Phenylalanine, tyrosine and tryptophan biosynthesis - Legionella cherrii
KEGG pathway lcj00400
Organism: Legionella cherrii (Prokaryotes > Bacteria > other Gammaproteobacteria > Legionella)
Derived from the reference map by orthology, which does not show that the pathway is active here.
Class: Metabolism > Amino acid metabolism

[Shikimate pathway, phosphoenolpyruvate + erythrose-4P => chorismate (module M00022, complete in this genome)]
Step 1: Phosphoenolpyruvate + D-Erythrose 4-phosphate => 2-Dehydro-3-deoxy-D-arabino-heptonate 7-phosphate. Phosphoenolpyruvate + D-Erythrose 4-phosphate + H2O <=> 2-Dehydro-3-deoxy-D-arabino-heptonate 7-phosphate + Orthophosphate (R01826, EC 2.5.1.54). Catalysed by 3-deoxy-7-phosphoheptulonate synthase: aroH (NCTC11976_03046), aroF (NCTC11976_00095).
Step 2: 2-Dehydro-3-deoxy-D-arabino-heptonate 7-phosphate => 3-Dehydroquinate. 2-Dehydro-3-deoxy-D-arabino-heptonate 7-phosphate <=> 3-Dehydroquinate + Orthophosphate (R03083, EC 4.2.3.4). Catalysed by 3-dehydroquinate synthase: aroB (NCTC11976_01676).
Step 3: 3-Dehydroquinate <=> 3-Dehydroshikimate. 3-Dehydroquinate <=> 3-Dehydroshikimate + H2O (R03084, EC 4.2.1.10). Catalysed by 3-dehydroquinate dehydratase II: aroQ (NCTC11976_03282).
Step 4: 3-Dehydroshikimate <=> Shikimate. Shikimate + NADP+ <=> 3-Dehydroshikimate + NADPH + H+ (R02413, EC 1.1.1.25). Catalysed by shikimate dehydrogenase: aroE (NCTC11976_00351).
Step 5: Shikimate => Shikimate 3-phosphate. ATP + Shikimate <=> ADP + Shikimate 3-phosphate (R02412, EC 2.7.1.71). Catalysed by shikimate kinase: aroK_1 (NCTC11976_01675), aroK_2 (NCTC11976_02977).
Step 6: Shikimate 3-phosphate <=> 5-O-(1-Carboxyvinyl)-3-phosphoshikimate. Phosphoenolpyruvate + Shikimate 3-phosphate <=> Orthophosphate + 5-O-(1-Carboxyvinyl)-3-phosphoshikimate (R03460, EC 2.5.1.19). Catalysed by 3-phosphoshikimate 1-carboxyvinyltransferase: aroA_1 (NCTC11976_02415).
Step 7: 5-O-(1-Carboxyvinyl)-3-phosphoshikimate => Chorismate. 5-O-(1-Carboxyvinyl)-3-phosphoshikimate <=> Chorismate + Orthophosphate (R01714, EC 4.2.3.5). Catalysed by chorismate synthase: aroC_1 (NCTC11976_01324).

[Tryptophan biosynthesis, chorismate => tryptophan (module M00023, complete in this genome)]
Step 1: Chorismate => Anthranilate. Chorismate + Ammonia <=> Anthranilate + Pyruvate + H2O (R00985, EC 4.1.3.27). Catalysed by anthranilate synthase component II: trpG (NCTC11976_02757); anthranilate synthase: trpE (NCTC11976_02070). Alternatively: Chorismate + L-Glutamine <=> Anthranilate + Pyruvate + L-Glutamate (R00986, EC 4.1.3.27). Catalysed by anthranilate synthase component II: trpG; anthranilate synthase: trpE.
Step 2: Anthranilate <=> N-(5-Phospho-D-ribosyl)anthranilate. N-(5-Phospho-D-ribosyl)anthranilate + Diphosphate <=> Anthranilate + 5-Phospho-alpha-D-ribose 1-diphosphate (R01073, EC 2.4.2.18). Catalysed by anthranilate phosphoribosyltransferase: trpD (NCTC11976_02758).
Step 3: N-(5-Phospho-D-ribosyl)anthranilate <=> 1-(2-Carboxyphenylamino)-1-deoxy-D-ribulose 5-phosphate (R03509, EC 5.3.1.24). Catalysed by phosphoribosylanthranilate isomerase: trpF (NCTC11976_01973).
Step 4: 1-(2-Carboxyphenylamino)-1-deoxy-D-ribulose 5-phosphate <=> Indoleglycerol phosphate. 1-(2-Carboxyphenylamino)-1-deoxy-D-ribulose 5-phosphate <=> Indoleglycerol phosphate + CO2 + H2O (R03508, EC 4.1.1.48). Catalysed by indole-3-glycerol phosphate synthase: trpC (NCTC11976_02759).
Step 5: Indoleglycerol phosphate <=> L-Tryptophan. L-Serine + Indoleglycerol phosphate <=> L-Tryptophan + D-Glyceraldehyde 3-phosphate + H2O (R02722, EC 4.2.1.20). Catalysed by tryptophan synthase alpha chain: trpA (NCTC11976_01975); tryptophan synthase beta chain: trpB (NCTC11976_01974).

[Further reactions]
Prephenate => Phenylpyruvate. Prephenate <=> Phenylpyruvate + H2O + CO2 (R01373, EC 4.2.1.51). Catalysed by prephenate dehydratase: pheA_1 (NCTC11976_00096).
Phenylpyruvate <=> L-Phenylalanine. L-Phenylalanine + 2-Oxoglutarate <=> Phenylpyruvate + L-Glutamate (R00694, EC 2.6.1.1, 2.6.1.9). Catalysed by aspartate aminotransferase: aspB (NCTC11976_00098), NCTC11976_00585; histidinol-phosphate aminotransferase: hisC (NCTC11976_02566), hisC-2 (NCTC11976_02690).
3-(4-Hydroxyphenyl)pyruvate <=> L-Tyrosine. L-Tyrosine + 2-Oxoglutarate <=> 3-(4-Hydroxyphenyl)pyruvate + L-Glutamate (R00734, EC 2.6.1.1, 2.6.1.9). Catalysed by aspartate aminotransferase: aspB, NCTC11976_00585; histidinol-phosphate aminotransferase: hisC, hisC-2.
L-Arogenate => L-Phenylalanine. L-Arogenate <=> L-Phenylalanine + H2O + CO2 (R00691, EC 4.2.1.51). Catalysed by prephenate dehydratase: pheA_1.
Indoleglycerol phosphate <=> Indole. Indoleglycerol phosphate <=> Indole + D-Glyceraldehyde 3-phosphate (R02340, EC 4.2.1.20). Catalysed by tryptophan synthase alpha chain: trpA; tryptophan synthase beta chain: trpB.
Indole => L-Tryptophan. L-Serine + Indole <=> L-Tryptophan + H2O (R00674, EC 4.2.1.20). Catalysed by tryptophan synthase alpha chain: trpA; tryptophan synthase beta chain: trpB.
L-Phenylalanine => L-Tyrosine. Tetrahydrobiopterin + L-Phenylalanine + Oxygen <=> Dihydrobiopterin + L-Tyrosine + H2O (R01795, EC 1.14.16.1). Catalysed by phenylalanine-4-hydroxylase: phhA (NCTC11976_03214).

[Modules complete in this genome]
Shikimate pathway, phosphoenolpyruvate + erythrose-4P => chorismate (M00022)
Tryptophan biosynthesis, chorismate => tryptophan (M00023)
